# Solute transport > carrier-mediated transport > CDF superfamily > CDF family > zinc cation transporter (Zn-CDF)

Organism: Oryza sativa Kitaake
Source: MapMan bin assignment (PLAZA 5.0)

Genes assigned to this bin (3):
- OsKitaake05g021500
- OsKitaake02g397500
- OsKitaake08g155700

Identifier: 24.2.9.2.3
Parent bin: Solute transport > carrier-mediated transport > CDF superfamily > CDF family
